L-serine biosynthesis in Kutzneria viridogrisea DSM 43870

Class: Amino-acid biosynthesis. Proteins placed by automatic annotation (unreviewed entries).

Sub-pathway: L-serine from 3-phospho-D-glycerate
Step 1 of 3: phosphoglycerate dehydrogenase (EC 1.1.1.95); 2-oxoglutarate reductase (EC 1.1.1.399). Genes: KALB_7413 (W5WJ55)
  (2R)-3-phosphoglycerate + NAD(+) = 3-phosphooxypyruvate + NADH + H(+) [RHEA:12641]
  (R)-2-hydroxyglutarate + NAD(+) = 2-oxoglutarate + NADH + H(+) [RHEA:49612]
Step 2 of 3: phosphoserine transaminase (EC 2.6.1.52). Genes: serC (KALB_601, W5VZG9)
  O-phospho-L-serine + 2-oxoglutarate = 3-phosphooxypyruvate + L-glutamate [RHEA:14329]
  4-(phosphooxy)-L-threonine + 2-oxoglutarate = (R)-3-hydroxy-2-oxo-4-phosphooxybutanoate + L-glutamate [RHEA:16573]
Step 3 of 3: phosphoserine phosphatase (EC 3.1.3.3). Genes: KALB_1231 (W5W8Q6)
  O-phospho-L-serine + H2O = L-serine + phosphate [RHEA:21208]
  O-phospho-D-serine + H2O = D-serine + phosphate [RHEA:24873]
